DTTP biosynthesis in Treponema bryantii

Class: Pyrimidine metabolism. Proteins placed by automatic annotation (unreviewed entries).

Member: thymidylate synthase (FAD) (EC 2.1.1.148). Genes: thyX (SAMN04487977_104257, A0A1H9G2B8), thyX (SAMN04487775_11341, A0A1I3NAB6)
  dUMP + (6R)-5,10-methylene-5,6,7,8-tetrahydrofolate + NADPH + H(+) = dTMP + (6S)-5,6,7,8-tetrahydrofolate + NADP(+) [RHEA:29043]
